# Sulfur metabolism - Corynebacterium axilliensis
KEGG pathway caxi00920
Organism: Corynebacterium axilliensis (Prokaryotes > Bacteria > Actinomycetota > Corynebacterium)
Genes are placed on KEGG's reference pathway by orthology. The organism may not use every step.
Only part of this genome's gene assignments is listed here.
Class: Metabolism > Energy metabolism

Reactions
Sulfate <=> Adenylyl sulfate. ATP + Sulfate <=> Diphosphate + Adenylyl sulfate (R00529, EC 2.7.7.4). Catalysed by sulfate adenylyltransferase subunit 2: cysD (ACKFR8_07790).
L-Serine => O-Acetyl-L-serine. L-Serine + Acetyl-CoA <=> O-Acetyl-L-serine + CoA (R00586, EC 2.3.1.30). Catalysed by serine O-acetyltransferase: epsC (ACKFR8_06780).
